Siroheme biosynthesis in Carboxydothermus hydrogenoformans Z-2901

Class: Porphyrin-containing compound metabolism. Proteins placed by automatic annotation (unreviewed entries).

Sub-pathway: sirohydrochlorin from precorrin-2
Step 1 of 1: precorrin-2 dehydrogenase (EC 1.3.1.76). Genes: CHY_0754 (Q3AE26)
  precorrin-2 + NAD(+) = sirohydrochlorin + NADH + 2 H(+) [RHEA:15613]
